One subsystem of Minicystis-rosea (paromita98/RECONSTRUCTION-OF-GENOME-SCALE-METABOLIC-MODEL), a genome-scale metabolic model of Minicystis rosea: 13 reactions and 5 genes.

reaction | equation | compartment | EC | gene rule | PMID
glutathione gamma-glutamylaminopeptidase | H2O + GSH => L-Glutamate + Cys-Gly | cytosol | 3.4.19.13 | NZ_CP016211_1_10202121_10200640 or NZ_CP016211_1_12851418_12849808 or NZ_CP016211_1_9899325_9900653 | -
L-alanyl-gamma-L-glutamate peptidase | H2O + L-alanine-L-glutamate <=> L-Glutamate + L-Alanine | cytosol | 3.4.13.18 | NZ_CP016211_1_14017944_14019431 | -
L-cysteinylglycine dipeptidase | H2O + Cys-Gly => Glycine + L-Cysteine | cytosol | 3.4.11.1, 3.4.1.1 | NZ_CP016211_1_14018046_14019419 | -
Nalpha-(beta-alanyl)-L-histidine hydrolase | H2O + Carnosine <=> beta-Alanine + L-Histidine | cytosol | 3.4.13.18 | NZ_CP016211_1_14017944_14019431 | -
alpha-Aminobutyryl histidine hydrolase | H2O + Homocarnosine <=> L-Histidine + GABA | cytosol | 3.4.13.18 | NZ_CP016211_1_14017944_14019431 | -
aminopeptidase | H2O + ala-L-asp-L => L-Alanine + L-Aspartate | cytosol | 3.4.13.18 | NZ_CP016211_1_14017944_14019431 | -
aminopeptidase | H2O + Gly-Met => L-Methionine + Glycine | cytosol | 3.4.13.18 | NZ_CP016211_1_14017944_14019431 | -
aminopeptidase | H2O + gly-asp-L => L-Aspartate + Glycine | cytosol | 3.4.13.18 | NZ_CP016211_1_14017944_14019431 | -
aminopeptidase | H2O + Ala-Gln => L-Glutamine + L-Alanine | cytosol | 3.4.13.18 | NZ_CP016211_1_14017944_14019431 | -
aminopeptidase | H2O + L-alanylglycine => L-Alanine + Glycine | cytosol | 3.4.13.18 | NZ_CP016211_1_14017944_14019431 | -
aminopeptidase | H2O + Ala-His => L-Alanine + L-Histidine | cytosol | 3.4.13.18 | NZ_CP016211_1_14017944_14019431 | -
aminopeptidase | H2O + Ala-Leu => L-Alanine + L-Leucine | cytosol | 3.4.13.18 | NZ_CP016211_1_14017944_14019431 | -
aminopeptidase | H2O + Gly-Gln => L-Glutamine + Glycine | cytosol | 3.4.13.18 | NZ_CP016211_1_14017944_14019431 | -

Subsystem: glutathione degradation (DUG pathway-yeast)